EMBL GEMs Spirochaeta cellobiosiphila DSM 17781: Glycine and Serine Metabolism
Organism: Spirochaeta cellobiosiphila DSM 17781
10 reactions and 11 genes.
The model file names no subsystems; reactions are grouped by the subsystem or pathway that their identifiers have in BiGG, VMH, KEGG or MetaCyc, so a group may be only a fragment of its pathway.

1. D-serine dehydrogenase
   NADP+ + D-Serine ⇌ 2-Aminomalonate semialdehyde + H+ + NADPH  (cytosol)
   Genes: WP_053228442.1

2. L-serine dehydrogenase, EC 1.1.1.276
   NADP+ + L-Serine ⇌ 2-Aminomalonate semialdehyde + H+ + NADPH  (cytosol)
   Genes: WP_053228442.1

3. Glycerate kinase, EC 2.7.1.31
   ATP + (R)-Glycerate → D-Glycerate 2-phosphate + ADP + H+  (cytosol)
   Genes: WP_028974701.1

4. Phosphoglycerate dehydrogenase, EC 1.1.1.95
   3-Phospho-D-glycerate + NAD+ → 3-Phosphohydroxypyruvate + H+ + NADH  (cytosol)
   Genes: WP_028972916.1 or WP_028974609.1

5. Phosphoserine transaminase, EC 2.6.1.52
   3-Phosphohydroxypyruvate + L-Glutamate → 2-Oxoglutarate + O-Phospho-L-serine  (cytosol)
   Genes: WP_028972915.1

6. Phosphoserine phosphatase (L-serine), EC 3.1.3.3
   H2O + O-Phospho-L-serine → Phosphate + L-Serine  (cytosol)
   Genes: WP_028972490.1 or WP_028972580.1 or WP_028973992.1

7. Glycine hydroxymethyltransferase, reversible, EC 2.1.2.1
   L-Serine + 5,6,7,8-Tetrahydrofolate ⇌ Glycine + H2O + 5,10-Methylenetetrahydrofolate  (cytosol)
   Genes: WP_028975178.1

8. Glycine C-acetyltransferase, EC 2.3.1.37
   Acetyl-CoA + Glycine ⇌ L-2-Amino-3-oxobutanoate + CoA  (cytosol)

9. L-serine deaminase, EC 4.3.1.19
   L-Serine → Ammonium + Pyruvate  (cytosol)
   Genes: WP_028974051.1 or WP_028974289.1

10. D-serine deaminase, EC 4.3.1.18
   D-Serine → Ammonium + Pyruvate  (cytosol)
   Genes: WP_028974289.1